Guanine degradation in Latilactobacillus fuchuensis

Class: Purine metabolism. Proteins placed by automatic annotation (unreviewed entries).

Sub-pathway: xanthine from guanine
Step 1 of 1: guanine deaminase (EC 3.5.4.3). Genes: LFUMFP_130008 (A0A2N9DTJ8)
  guanine + H2O + H(+) = xanthine + NH4(+) [RHEA:14665]
